A KEGG organism pathway
Organism: Trachypithecus francoisi (Francois's langur) (Eukaryotes > Animals > Mammals > Primates)
Derived from the reference map by orthology, which does not show that the pathway is active here.

Genes:
DPP4 (117094946): dipeptidyl peptidase 4 isoform X1 [K01278; EC 3.4.14.5]
EGFR (117073506): epidermal growth factor receptor isoform X1 [K04361; EC 2.7.10.1]
CLDN23 (117062886): claudin-23 [K06087]
CLDN10 (117063600): claudin-10 isoform X1 [K06087]
CLDN7 (117067805): claudin-7 [K06087]
CLDN15 (117072349): claudin-15 [K06087]
CLDN4 (117072543): claudin-4 [K06087]
CLDN3 (117072791): claudin-3 [K06087]
CLDN12 (117073479): claudin-12 [K06087]
CLDN2 (117077392): claudin-2 [K06087]
CLDN34 (117078099): claudin-34 [K06087]
CLDN25 (117080182): putative claudin-25 [K06087]
CLDN11 (117083723): claudin-11 isoform X1 [K06087]
CLDN18 (117084141): claudin-18 isoform X1 [K06087]
CLDN1 (117084379): claudin-1 [K06087]
CLDN16 (117084380): claudin-16 [K06087]
CLDN22 (117086175): LOW QUALITY PROTEIN: claudin-22 [K06087]
117086177: putative claudin-24 [K06087]
CLDN19 (117093902): claudin-19 isoform X1 [K06087]
117095398: claudin-6-like [K06087]
CLDN17 (117095660): claudin-17 [K06087]
CLDN8 (117095661): claudin-8 [K06087]
CLDN14 (117095756): LOW QUALITY PROTEIN: claudin-14 [K06087]
CLDN5 (117096039): claudin-5 [K06087]
CLDN20 (117097252): claudin-20 [K06087]
CLDN6 (117097763): claudin-6 [K06087]
CLDN9 (117097765): claudin-9 [K06087]
OCLN (117065223): occludin isoform X1 [K06088]
HSPG2 (117093163): basement membrane-specific heparan sulfate proteoglycan core protein isoform X1 [K06255]
117089965: CD9 antigen-like [K06460]
CD9 (117090653): CD9 antigen [K06460]
CD63 (117089972): CD63 antigen [K06497]
CD81 (117081072): CD81 antigen isoform X1 [K06508]
LAMP1 (117063473): lysosome-associated membrane glycoprotein 1 [K06528]
LAMP2 (117078258): lysosome-associated membrane glycoprotein 2 isoform X1 [K06528]
EPCAM (117062346): epithelial cell adhesion molecule [K06737]
TSG101 (117079829): tumor susceptibility gene 101 protein isoform X1 [K12183]
CHMP4B (117068665): charged multivesicular body protein 4b [K12194]
117069526: LOW QUALITY PROTEIN: charged multivesicular body protein 4b-like [K12194]
CHMP4A (117069935): charged multivesicular body protein 4a [K12194]
VPS4A (117087969): vacuolar protein sorting-associated protein 4A [K12196]
VPS4B (117099757): vacuolar protein sorting-associated protein 4B [K12196]
CHMP1B (117064166): charged multivesicular body protein 1b [K12197]
CHMP1A (117088250): charged multivesicular body protein 1a [K12197]
PDCD6IP (117084332): programmed cell death 6-interacting protein isoform X1 [K12200]
LDLR (117076836): low-density lipoprotein receptor [K12473]
SCARB1 (117089198): scavenger receptor class B member 1 isoform X1 [K13885]
SLC10A1 (117069402): sodium/bile acid cotransporter [K14341]
CHMP7 (117093409): charged multivesicular body protein 7 isoform X1 [K15053]
IST1 (117088003): vacuolar protein sorting-associated protein IST1 [K19476]
TGOLN2 (117062120): trans-Golgi network integral membrane protein [K27870]

This pathway is Virion - Hepatitis viruses - Trachypithecus francoisi (Francois's langur).
KEGG pathway tfn03272
Class: Genetic Information Processing > Information processing in viruses
